Organism: Tabrizicola oligotrophica. Proteins placed by automatic annotation (unreviewed entries).

Sub-pathway: (R)-pantoate from 3-methyl-2-oxobutanoate
Step 1 of 2: 3-methyl-2-oxobutanoate hydroxymethyltransferase (EC 2.1.2.11). Genes: panB (G4Z14_09475, A0A6M0QSX1)
  (6R)-5,10-methylene-5,6,7,8-tetrahydrofolate + 3-methyl-2-oxobutanoate + H2O = 2-dehydropantoate + (6S)-5,6,7,8-tetrahydrofolate [RHEA:11824]

Sub-pathway: (R)-pantothenate from (R)-pantoate and beta-alanine
Step 1 of 1: pantoate--beta-alanine ligase (AMP-forming) (EC 6.3.2.1). Genes: panC (G4Z14_09470, A0A6M0QST6)
  (R)-pantoate + beta-alanine + ATP = (R)-pantothenate + AMP + diphosphate + H(+) [RHEA:10912]

Pathway: (R)-pantothenate biosynthesis (cofactor biosynthesis) in Tabrizicola oligotrophica.
